Organism: Setaria viridis
Source: MapMan bin assignment (PLAZA 5.0)

Genes assigned to this bin (8):
LOC117835311, LOC117836675, LOC117839007, LOC117839419, LOC117839517, LOC117842503, LOC117843752, LOC117845636

MapMan bin: Solute transport > carrier-mediated transport > MFS superfamily > OCT family > nicotinate transporter (NiaP)
Identifier: 24.2.2.3.1
Parent bin: Solute transport > carrier-mediated transport > MFS superfamily > OCT family
